Organism: Asparagus officinalis
Source: MapMan bin assignment (PLAZA 5.0)

Genes assigned to this bin (6):
evm.TU.AsparagusV1_05.138.V1.1, evm.TU.AsparagusV1_05.204.V1.1, evm.TU.AsparagusV1_07.1074.V1.1, evm.TU.AsparagusV1_07.1369.V1.1, evm.TU.AsparagusV1_07.509.V1.1, evm.TU.AsparagusV1_08.3186.V1.1

MapMan bin: Protein translocation > nucleus > nucleocytoplasmic transport > cargo receptor activities > import karyopherin (IMPA)
Identifier: 23.5.1.2.1
Parent bin: Protein translocation > nucleus > nucleocytoplasmic transport > cargo receptor activities
